# Carbon fixation pathways in prokaryotes - Kutzneria albida
KEGG pathway kal00720
Organism: Kutzneria albida (Prokaryotes > Bacteria > Actinomycetota > Kutzneria)
Projected from a reference pathway through KEGG orthologs, so not all of it need apply to this organism.
Class: Metabolism > Energy metabolism

## Reductive citrate cycle (Arnon-Buchanan cycle) (module M00173, partly present)
(1) Acetyl-CoA => Pyruvate. 2 Reduced ferredoxin + Acetyl-CoA + CO2 + 2 H+ <=> 2 Oxidized ferredoxin + Pyruvate + CoA (R01196, EC 1.2.7.11). Catalysed by 2-oxoglutarate/2-oxoacid ferredoxin oxidoreductase subunit alpha: KALB_8281; 2-oxoglutarate/2-oxoacid ferredoxin oxidoreductase subunit beta: KALB_8282.
(2) Pyruvate => Phosphoenolpyruvate. ATP + Pyruvate + H2O <=> AMP + Phosphoenolpyruvate + Orthophosphate (R00199, EC 2.7.9.2). Catalysed by pyruvate, water dikinase: KALB_3639. Alternatively: ATP + Pyruvate + Orthophosphate <=> AMP + Phosphoenolpyruvate + Diphosphate (R00206, EC 2.7.9.1). Catalysed by pyruvate, orthophosphate dikinase: KALB_5822.
(3) Phosphoenolpyruvate => Oxaloacetate. Reaction R00345. No gene is listed for this step.
  Alternative to steps 2-3: Pyruvate => Oxaloacetate. ATP + Pyruvate + HCO3- <=> ADP + Orthophosphate + Oxaloacetate (R00344, EC 6.4.1.1). Catalysed by pyruvate carboxylase: KALB_7366.
(4) Oxaloacetate => (S)-Malate. (S)-Malate + NAD+ <=> Oxaloacetate + NADH + H+ (R00342, EC 1.1.1.37). Catalysed by malate dehydrogenase: KALB_8067.
(5) (S)-Malate <=> Fumarate. (S)-Malate <=> Fumarate + H2O (R01082, EC 4.2.1.2). Catalysed by fumarate hydratase, class I: KALB_6863; fumarate hydratase, class II: KALB_5593, KALB_887.
(6) Fumarate <=> Succinate. Quinone + Succinate <=> Hydroquinone + Fumarate (R02164, EC 1.3.5.1). Catalysed by succinate dehydrogenase flavoprotein subunit: KALB_6681, KALB_3188, KALB_8035; succinate dehydrogenase iron-sulfur subunit: KALB_6680, KALB_3187, KALB_8036; succinate dehydrogenase cytochrome b subunit: KALB_3189, KALB_8033; succinate dehydrogenase membrane anchor subunit: KALB_8034.
(7) Succinate => Succinyl-CoA. ATP + Succinate + CoA <=> ADP + Orthophosphate + Succinyl-CoA (R00405, EC 6.2.1.5). Catalysed by succinyl-CoA synthetase alpha subunit: KALB_8106; succinyl-CoA synthetase beta subunit: KALB_8107.
(8) Succinyl-CoA => 2-Oxoglutarate. 2 Reduced ferredoxin + Succinyl-CoA + CO2 + 2 H+ <=> 2 Oxidized ferredoxin + 2-Oxoglutarate + CoA (R01197, EC 1.2.7.11, 1.2.7.3). Catalysed by 2-oxoglutarate/2-oxoacid ferredoxin oxidoreductase subunit alpha: KALB_8281; 2-oxoglutarate/2-oxoacid ferredoxin oxidoreductase subunit beta: KALB_8282.
(9) 2-Oxoglutarate => Isocitrate. Isocitrate + NADP+ <=> 2-Oxoglutarate + CO2 + NADPH + H+ (R00267, EC 1.1.1.42). Catalysed by isocitrate dehydrogenase: KALB_8052.
(10) Isocitrate => cis-Aconitate. Isocitrate <=> cis-Aconitate + H2O (R01900, EC 4.2.1.3). Catalysed by aconitate hydratase: KALB_2962.
(11) cis-Aconitate => Citrate. Citrate <=> cis-Aconitate + H2O (R01325, EC 4.2.1.3). Catalysed by aconitate hydratase: KALB_2962.
(12) Citrate => (3S)-Citryl-CoA. Reaction R01322. No gene is listed for this step.
(13) (3S)-Citryl-CoA => Oxaloacetate + Acetyl-CoA. Reaction R00354. No gene is listed for this step.

## Further reactions
  Acetyl-CoA => Malonyl-CoA. ATP + Acetyl-CoA + HCO3- <=> ADP + Orthophosphate + Malonyl-CoA (R00742, EC 6.4.1.2). Catalysed by acetyl-CoA carboxylase biotin carboxyl carrier protein: KALB_7868.
  (S)-Methylmalonyl-CoA => (R)-Methylmalonyl-CoA. (R)-Methylmalonyl-CoA <=> (S)-Methylmalonyl-CoA (R02765, EC 5.1.99.1). Catalysed by methylmalonyl-CoA/ethylmalonyl-CoA epimerase: KALB_7547.
  (R)-Methylmalonyl-CoA <=> Succinyl-CoA (R00833, EC 5.4.99.2). Catalysed by methylmalonyl-CoA mutase: KALB_2858, KALB_2859.
  L-Malyl-CoA <=> Acetyl-CoA + Glyoxylate (R00473, EC 4.1.3.24). Catalysed by malyl-CoA/(S)-citramalyl-CoA lyase: KALB_2473.
  Propanoyl-CoA => L-erythro-3-Methylmalyl-CoA. Propanoyl-CoA + Glyoxylate <=> L-erythro-3-Methylmalyl-CoA (R00934, EC 4.1.3.24). Catalysed by malyl-CoA/(S)-citramalyl-CoA lyase: KALB_2473.
  (3S)-Citramalyl-CoA <=> Acetyl-CoA + Pyruvate (R00237, EC 4.1.3.25). Catalysed by malyl-CoA/(S)-citramalyl-CoA lyase: KALB_2473.
  Acetoacetyl-CoA => Acetyl-CoA. 2 Acetyl-CoA <=> CoA + Acetoacetyl-CoA (R00238, EC 2.3.1.9). Catalysed by acetyl-CoA C-acetyltransferase: KALB_6381, KALB_7546, KALB_3392, KALB_3397, KALB_838, KALB_1927, KALB_7732, KALB_8678.
  10-Formyltetrahydrofolate => 5,10-Methenyltetrahydrofolate. 5,10-Methenyltetrahydrofolate + H2O <=> 10-Formyltetrahydrofolate + H+ (R01655, EC 3.5.4.9). Catalysed by methylenetetrahydrofolate dehydrogenase (NADP+) / methenyltetrahydrofolate cyclohydrolase: KALB_6707, KALB_8070; methenyltetrahydrofolate cyclohydrolase: KALB_6706.
  5,10-Methenyltetrahydrofolate => 5,10-Methylenetetrahydrofolate. 5,10-Methylenetetrahydrofolate + NADP+ <=> 5,10-Methenyltetrahydrofolate + NADPH (R01220, EC 1.5.1.5). Catalysed by methylenetetrahydrofolate dehydrogenase (NADP+) / methenyltetrahydrofolate cyclohydrolase: KALB_6707, KALB_8070.
  5,10-Methylenetetrahydrofolate => 5-Methyltetrahydrofolate. 5-Methyltetrahydrofolate + NAD+ <=> 5,10-Methylenetetrahydrofolate + NADH + H+ (R07168, EC 1.5.1.54). Catalysed by methylenetetrahydrofolate reductase (NADH): KALB_6730.
  Acetyl phosphate <=> Acetate. ATP + Acetate <=> ADP + Acetyl phosphate (R00315, EC 2.7.2.1). Catalysed by acetate kinase: KALB_3567.
  Acetate => Acetyl-CoA. ATP + Acetate + CoA <=> AMP + Diphosphate + Acetyl-CoA (R00235, EC 6.2.1.1). Catalysed by acetyl-CoA synthetase: KALB_4169, KALB_1369, KALB_314.
